Tetrahydrofolate interconversion in Spirosoma rhododendri

Class: One-carbon metabolism. Proteins placed by automatic annotation (unreviewed entries).

Member: glycine hydroxymethyltransferase (EC 2.1.2.1). Genes: glyA (HH216_07810, A0A7L5DRR5)
  (6R)-5,10-methylene-5,6,7,8-tetrahydrofolate + glycine + H2O = (6S)-5,6,7,8-tetrahydrofolate + L-serine [RHEA:15481]
Member: methylenetetrahydrofolate reductase (NADH) (EC 1.5.1.54); methylenetetrahydrofolate reductase [NAD(P)H] (EC 1.5.1.20). Genes: metF (HH216_13615, A0A7L5DLP1), HH216_18290 (A0A7L5DRB3)
  (6S)-5-methyl-5,6,7,8-tetrahydrofolate + NAD(+) = (6R)-5,10-methylene-5,6,7,8-tetrahydrofolate + NADH + H(+) [RHEA:19821]
Member: methenyltetrahydrofolate cyclohydrolase (EC 3.5.4.9); methylenetetrahydrofolate dehydrogenase (NADP(+)) (EC 1.5.1.5). Genes: folD (HH216_21320, A0A7L5DQD2)
  (6R)-5,10-methenyltetrahydrofolate + H2O = (6R)-10-formyltetrahydrofolate + H(+) [RHEA:23700]
  (6R)-5,10-methylene-5,6,7,8-tetrahydrofolate + NADP(+) = (6R)-5,10-methenyltetrahydrofolate + NADPH [RHEA:22812]
